Nucleotide Salvage Pathway in Verrucosispora sediminis CGMCC 4 3550
Subsystem of EMBL GEMs Verrucosispora sediminis CGMCC 4 3550, a genome-scale metabolic model of Verrucosispora sediminis CGMCC 4 3550. It holds 94 reactions and 71 genes.
The model file names no subsystems; reactions are grouped by the subsystem or pathway that their identifiers have in BiGG, VMH, KEGG or MetaCyc, so a group may be only a fragment of its pathway.

1. Adenylate kinase (ADK1), EC 2.7.4.3
   AMP + ATP <=> 2 ADP  (cytosol)
   Genes: WP_093403627.1

2. Adentylate kinase (GTP) (ADK3), EC 2.7.4.4
   AMP + GTP <=> ADP + GDP  (cytosol)
   Genes: WP_093403627.1

3. Adenylate cyclase (ADNCYC), EC 4.6.1.1
   ATP => CAMP + Diphosphate  (cytosol)
   Genes: WP_093401199.1 or WP_093402646.1 or WP_093403493.1 or WP_093409972.1

4. 3',5'-cyclic-nucleotide phosphodiesterase (PDE1), EC 3.1.4.53
   CAMP + H2O => AMP + H+  (cytosol)
   Genes: WP_093401789.1 or WP_093409994.1

5. Ap4A synthetase (AP4AS), EC 2.7.7
   2 ATP + H+ => P1,P4-Bis(5'-adenosyl) tetraphosphate + Diphosphate  (cytosol)
   Genes: WP_093409821.1

6. Ap4A hydrolase (AP4AH), EC 3.6.1.41
   P1,P4-Bis(5'-adenosyl) tetraphosphate + H2O => 2 ADP + 2 H+  (cytosol)
   Genes: WP_093406414.1

7. ATP amine hydrolysis (spontaneous) (ATPHs), EC 3.5.4.18
   ATP + H+ + H2O => ITP + Ammonium  (cytosol)
   Genes: none (spontaneous)

8. Adentylate kinase (ITP) (ADK4)
   AMP + ITP <=> ADP + IDP  (cytosol)
   Genes: WP_093403627.1

9. Nucleoside-triphosphatase (ITP) (NTP10), EC 3.6.1.5
   H2O + ITP => H+ + IDP + Phosphate  (cytosol)
   Genes: WP_093405197.1

10. Nucleoside triphosphate pyrophosphorylase (itp) (NTPP9), EC 3.6.1.8
   H2O + ITP => H+ + IMP + Diphosphate  (cytosol)
   Genes: WP_093401912.1 or WP_093406347.1

11. 5'-nucleotidase (IMP) (NTD11), EC 3.1.3.5
   H2O + IMP => Inosine + Phosphate  (cytosol)
   Genes: WP_093401326.1

12. Purine-nucleoside phosphorylase (Inosine) (PUNP5), EC 2.4.2.15
   Inosine + Phosphate <=> Hypoxanthine + Alpha-D-Ribose 1-phosphate  (cytosol)
   Genes: WP_093410059.1

13. Hypoxanthine phosphoribosyltransferase (Hypoxanthine) (HXPRT), EC 2.4.2.8
   Hypoxanthine + 5-Phospho-alpha-D-ribose 1-diphosphate => IMP + Diphosphate  (cytosol)
   Genes: WP_093410109.1

14. Purine-nucleoside phosphorylase (Deoxyinosine) (PUNP6), EC 2.4.2.4
   Deoxyinosine + Phosphate <=> 2-Deoxy-D-ribose 1-phosphate + Hypoxanthine  (cytosol)
   Genes: WP_093410059.1

15. Deoxyuridine phosphorylase (DURIPP), EC 2.4.2.4
   Deoxyuridine + Phosphate <=> 2-Deoxy-D-ribose 1-phosphate + Uracil  (cytosol)
   Genes: WP_093410059.1

16. Purine-nucleoside phosphorylase (Deoxyadenosine) (PUNP2), EC 2.4.2.1
   Deoxyadenosine + Phosphate <=> 2-Deoxy-D-ribose 1-phosphate + Adenine  (cytosol)
   Genes: WP_093410059.1

17. Purine-nucleoside phosphorylase (Deoxyguanosine) (PUNP4), EC 2.4.2.4
   Deoxyguanosine + Phosphate <=> 2-Deoxy-D-ribose 1-phosphate + Guanine  (cytosol)
   Genes: WP_093410059.1

18. Thymidine phosphorylase (TMDPP), EC 2.4.2.4
   Phosphate + Thymidine <=> 2-Deoxy-D-ribose 1-phosphate + Thymine  (cytosol)
   Genes: WP_093408159.1

19. Guanine deaminase (GUAD), EC 3.5.4.3
   Guanine + H+ + H2O => Ammonium + Xanthine  (cytosol)
   Genes: WP_093402358.1

20. Purine-nucleoside phosphorylase (Xanthosine) (PUNP7), EC 2.4.2.1
   Phosphate + Xanthosine <=> Alpha-D-Ribose 1-phosphate + Xanthine  (cytosol)
   Genes: WP_093410059.1

21. Purine-nucleoside phosphorylase (Adenosine) (PUNP1), EC 2.4.2.1
   Adenosine + Phosphate <=> Adenine + Alpha-D-Ribose 1-phosphate  (cytosol)
   Genes: WP_093410059.1

22. Adenine phosphoribosyltransferase (ADPT), EC 2.4.2.8
   Adenine + 5-Phospho-alpha-D-ribose 1-diphosphate => AMP + Diphosphate  (cytosol)
   Genes: WP_093404441.1 or WP_093409157.1

23. Purine-nucleoside phosphorylase (Guanosine) (PUNP3), EC 2.4.2.15
   Guanosine + Phosphate <=> Guanine + Alpha-D-Ribose 1-phosphate  (cytosol)
   Genes: WP_093410059.1

24. Guanine phosphoribosyltransferase (GUAPRT), EC 2.4.2.8
   Guanine + 5-Phospho-alpha-D-ribose 1-diphosphate => GMP + Diphosphate  (cytosol)
   Genes: WP_093404441.1 or WP_093410109.1

25. Guanylate kinase (GMP:ATP) (GK1), EC 2.7.4.8
   ATP + GMP <=> ADP + GDP  (cytosol)
   Genes: WP_093404327.1

26. 5'-nucleotidase (GMP) (NTD9), EC 3.1.3.5
   GMP + H2O => Guanosine + Phosphate  (cytosol)
   Genes: WP_093401326.1

27. Xanthine dehydrogenase (XAND), EC 1.17.1.4
   H2O + Nicotinamide adenine dinucleotide + Xanthine => H+ + Nicotinamide adenine dinucleotide - reduced + Urate  (cytosol)
   Genes: WP_093402247.1

28. Uracil phosphoribosyltransferase (UPPRT), EC 2.4.2.9
   5-Phospho-alpha-D-ribose 1-diphosphate + Uracil => Diphosphate + UMP  (cytosol)
   Genes: WP_093404350.1 or WP_093406203.1

29. 5'-nucleotidase (UMP) (NTD2), EC 3.1.3.5
   H2O + UMP => Phosphate + Uridine  (cytosol)
   Genes: WP_093401326.1 or WP_093401423.1 or WP_093403680.1

30. Uridine kinase  ATPUridine (URIK1), EC 2.7.1.48
   ATP + Uridine => ADP + H+ + UMP  (cytosol)
   Genes: WP_093405109.1 or WP_093408152.1

31. UMP kinase (UMPK), EC 2.7.4.4
   ATP + UMP <=> ADP + UDP  (cytosol)
   Genes: WP_093401681.1 or WP_093404795.1 or WP_093409726.1

32. Uridine kinase (GTP:Uridine) (URIK2), EC 2.7.1.48
   GTP + Uridine => GDP + H+ + UMP  (cytosol)
   Genes: WP_093405109.1 or WP_093408152.1

33. Cytosine deaminase (CSND), EC 3.5.4.1
   Cytosine + H+ + H2O => Ammonium + Uracil  (cytosol)
   Genes: WP_093410066.1

34. Cytidylate kinase (CMP) (CYTK1), EC 2.7.4.25
   ATP + CMP <=> ADP + CDP  (cytosol)
   Genes: WP_093404795.1 or WP_093409726.1

35. Nucleoside-diphosphate kinase (ATP:CDP) (NDPK3), EC 2.7.4.6
   ATP + CDP <=> ADP + CTP  (cytosol)
   Genes: WP_093407596.1

36. Nucleoside-triphosphatase (CTP) (NTP5), EC 3.6.1.5
   CTP + H2O => CDP + H+ + Phosphate  (cytosol)
   Genes: WP_093405197.1

37. Ribonucleoside-diphosphate reductase (CDP) (RNDR3), EC 1.17.4.1
   CDP + Reduced thioredoxin => DCDP + H2O + Oxidized thioredoxin  (cytosol)
   Genes: WP_093408323.1 or WP_093409332.1 or WP_093410264.1 or (WP_093402080.1 and WP_093402081.1)

38. Cytidylate kinase (dCMP) (CYTK2), EC 2.7.4.25
   ATP + DCMP <=> ADP + DCDP  (cytosol)
   Genes: WP_093404795.1 or WP_093409726.1

39. Nucleoside-diphosphate kinase (ATP:dCDP) (NDPK7), EC 2.7.4.6
   ATP + DCDP <=> ADP + DCTP  (cytosol)
   Genes: WP_093407596.1

40. DCTP deaminase (DCTPD), EC 3.5.4.13
   DCTP + H+ + H2O => DUTP + Ammonium  (cytosol)
   Genes: WP_093409429.1

41. DUTP diphosphatase (DUTPDP), EC 3.6.1.23
   DUTP + H2O => DUMP + H+ + Diphosphate  (cytosol)
   Genes: WP_093410344.1 or WP_093410776.1

42. 5'-nucleotidase (dUMP) (NTD1), EC 3.1.3.89
   DUMP + H2O => Deoxyuridine + Phosphate  (cytosol)
   Genes: WP_093401326.1 or WP_093401423.1 or WP_093403680.1

43. Deoxyuridine kinase (ATP:Deoxyuridine) (DURIK1), EC 2.7.1.21
   ATP + Deoxyuridine => ADP + DUMP + H+  (cytosol)
   Genes: WP_093402495.1

44. Thymidylate synthase (TMDS), EC 2.1.1.45
   DUMP + 5,10-Methylenetetrahydrofolate => 7,8-Dihydrofolate + DTMP  (cytosol)
   Genes: WP_093410405.1

45. DTMP kinase (DTMPK), EC 2.7.4.9
   ATP + DTMP <=> ADP + DTDP  (cytosol)
   Genes: WP_093404212.1 or WP_093405714.1

46. Nucleoside-diphosphate kinase (ATP:dTDP) (NDPK4), EC 2.7.4.6
   ATP + DTDP <=> ADP + DTTP  (cytosol)
   Genes: WP_093407596.1

47. Nucleoside triphosphate pyrophosphorylase (dttp) (NTPP7), EC 3.6.1.19
   DTTP + H2O => DTMP + H+ + Diphosphate  (cytosol)
   Genes: WP_093406347.1 or WP_093410776.1

48. 5'-nucleotidase (dTMP) (NTD5), EC 3.1.3.89
   DTMP + H2O => Phosphate + Thymidine  (cytosol)
   Genes: WP_093401326.1 or WP_093401423.1 or WP_093403680.1

49. Thymidine kinase (ATP:thymidine) (TMDK1), EC 2.7.1.21
   ATP + Thymidine => ADP + DTMP + H+  (cytosol)
   Genes: WP_093402495.1 or WP_093405714.1

50. Uridylate kinase (dUMP) (URIDK2r), EC 2.7.4.9
   ATP + DUMP <=> ADP + DUDP  (cytosol)
   Genes: WP_093405714.1

51. Nucleoside-diphosphate kinase (ATP:dUDP) (NDPK6), EC 2.7.4.6
   ATP + DUDP <=> ADP + DUTP  (cytosol)
   Genes: WP_093407596.1

52. Nucleoside triphosphate pyrophosphorylase (dctp) (NTPP3), EC 3.6.1.65
   DCTP + H2O => DCMP + H+ + Diphosphate  (cytosol)
   Genes: WP_093402029.1 or WP_093405068.1 or WP_093406347.1 or WP_093409793.1 or WP_093410776.1

53. 5'-nucleotidase (dCMP) (NTD3), EC 3.1.3.89
   DCMP + H2O => Deoxycytidine + Phosphate  (cytosol)
   Genes: WP_093401326.1

54. Nucleoside triphosphate pyrophosphorylase (ctp) (NTPP4), EC 3.6.1.8
   CTP + H2O => CMP + H+ + Diphosphate  (cytosol)
   Genes: WP_093402029.1 or WP_093405068.1 or WP_093406347.1 or WP_093409793.1

55. Ribonucleoside-triphosphate reductase (CTP) (flavodoxin) (RNTR3c)
   CTP + Flavodoxin (reduced) - obsolete => DCTP + H2O + Flavodoxin (oxidized) - obsolete  (cytosol)

56. Diguanylate cyclase (DGUNC)
   2 GTP => 2 Diphosphate + Cyclic diguanosine monophosphate  (cytosol)
   Genes: WP_093402024.1 or WP_093402065.1 or WP_093402202.1 or WP_093402472.1 or WP_093403050.1 or WP_093403455.1 or WP_093403732.1 or WP_093405400.1 or WP_093408292.1 or WP_093409080.1 or WP_093409465.1 or WP_093410919.1

57. GTP diphosphohydrolase (GTPH1), EC 3.6.1.5
   GTP + 2 H2O => GMP + 2 H+ + 2 Phosphate  (cytosol)
   Genes: WP_093404438.1

58. GTP amine hydrolysis (spontaneous) (GTPHs)
   GTP + H+ + H2O => Ammonium + XTP  (cytosol)
   Genes: none (spontaneous)

59. Nucleoside triphosphate pyrophosphorylase (xtp) (NTPP11), EC 3.6.1.66
   H2O + XTP => H+ + Diphosphate + Xanthosine 5'-phosphate  (cytosol)
   Genes: WP_093401912.1

60. 5'-nucleotidase (XMP) (NTD10), EC 3.1.3.5
   H2O + Xanthosine 5'-phosphate => Phosphate + Xanthosine  (cytosol)
   Genes: WP_093401326.1

61. Guanylate cyclase (GUACYC), EC 4.6.1.2
   GTP => 3',5'-Cyclic GMP + Diphosphate  (cytosol)
   Genes: WP_093401199.1 or WP_093409972.1

62. 3',5'-cyclic-nucleotide phosphodiesterase (PDE4), EC 3.1.4.35
   3',5'-Cyclic GMP + H2O => GMP + H+  (cytosol)
   Genes: WP_093401789.1 or WP_093409994.1

63. Linear diguanylate phosphodiesterase (LDGUNPD)
   H2O + 5-Phosphoguanylyl(3->5)guanosine => 2 GMP + H+  (cytosol)

64. Nucleoside-diphosphate kinase (ATP:GDP) (NDPK1), EC 2.7.4.6
   ATP + GDP <=> ADP + GTP  (cytosol)
   Genes: WP_093407596.1

65. Nucleoside-diphosphate kinase (ATP:UDP) (NDPK2), EC 2.7.4.6
   ATP + UDP <=> ADP + UTP  (cytosol)
   Genes: WP_093407596.1

66. Nucleoside triphosphate pyrophosphorylase (utp) (NTPP8), EC 3.6.1.8
   H2O + UTP => H+ + Diphosphate + UMP  (cytosol)
   Genes: WP_093406347.1

67. Nicotinate-nucleotide adenylyltransferase (NNATr), EC 2.7.7.18
   ATP + H+ + Nicotinate D-ribonucleotide <=> Deamino-NAD+ + Diphosphate  (cytosol)
   Genes: WP_093407011.1 or WP_093407555.1

68. 5'-nucleotidase (CMP) (NTD4), EC 3.1.3.91
   CMP + H2O => Cytidine + Phosphate  (cytosol)
   Genes: WP_093401326.1

69. Cytidine deaminase (CYTD), EC 3.5.4.5
   Cytidine + H+ + H2O => Ammonium + Uridine  (cytosol)
   Genes: WP_093408160.1

70. ATP:cytidine 5'-phosphotransferase (CYTDK1), EC 2.7.1.48
   ATP + Cytidine => ADP + CMP + H+  (cytosol)
   Genes: WP_093405109.1

71. Cytidine kinase (GTP) (CYTDK2), EC 2.7.1.48
   Cytidine + GTP => CMP + GDP + H+  (cytosol)
   Genes: WP_093405109.1 or WP_093408152.1

72. 5'-nucleotidase (AMP) (NTD7), EC 3.1.3.5
   AMP + H2O => Adenosine + Phosphate  (cytosol)
   Genes: WP_093401326.1

73. Adenosine deaminase (ADA), EC 3.5.4.4
   Adenosine + H+ + H2O => Inosine + Ammonium  (cytosol)
   Genes: WP_093404553.1 or WP_093408154.1

74. Adenosine kinase (ADNK1), EC 2.7.1.74
   Adenosine + ATP => ADP + AMP + H+  (cytosol)
   Genes: WP_093401224.1 or WP_093403627.1

75. Nucleoside-triphosphatase (GTP) (NTP3), EC 3.6.5.6
   GTP + H2O => GDP + H+ + Phosphate  (cytosol)
   Genes: WP_093405197.1

76. Nucleoside triphosphate pyrophosphorylase (gtp) (NTPP2), EC 3.6.1.8
   GTP + H2O => GMP + H+ + Diphosphate  (cytosol)
   Genes: WP_093404949.1 or WP_093404951.1 or WP_093406347.1 or WP_093409801.1

77. Nucleoside triphosphate pyrophosphorylase (atp) (NTPP6), EC 3.6.1.8
   ATP + H2O => AMP + H+ + Diphosphate  (cytosol)
   Genes: WP_093406347.1

78. Nucleoside triphosphate tripolyhydrolase (NTPTP2)
   GTP + H2O => Guanosine + Inorganic triphosphate  (cytosol)
   Genes: WP_093401410.1

79. Ribonucleoside-diphosphate reductase (ADP) (RNDR1), EC 1.17.4.1
   ADP + Reduced thioredoxin => DADP + H2O + Oxidized thioredoxin  (cytosol)
   Genes: WP_093408323.1 or WP_093409332.1 or WP_093410264.1 or (WP_093402080.1 and WP_093402081.1)

80. Deoxyadenylate kinase (DADK), EC 2.7.4.3
   ATP + DAMP <=> ADP + DADP  (cytosol)
   Genes: WP_093403627.1 or WP_093409344.1

81. Nucleoside-diphosphate kinase (ATP:dADP) (NDPK8), EC 2.7.4.6
   ATP + DADP <=> ADP + DATP  (cytosol)
   Genes: WP_093407596.1

82. DATP amine hydrolysis (spontaneous) (DATPHs)
   DATP + H+ + H2O => DITP + Ammonium  (cytosol)
   Genes: none (spontaneous)

83. Nucleoside triphosphate pyrophosphorylase (ditp) (NTPP10), EC 3.6.1.66
   DITP + H2O => DIMP + H+ + Diphosphate  (cytosol)
   Genes: WP_093401912.1 or WP_093406347.1

84. 5'-nucleotidase (dIMP) (NTD12)
   DIMP + H2O => Deoxyinosine + Phosphate  (cytosol)
   Genes: WP_093401326.1

85. Nucleoside triphosphate pyrophosphorylase (datp) (NTPP5), EC 3.6.1.19
   DATP + H2O => DAMP + H+ + Diphosphate  (cytosol)
   Genes: WP_093406347.1

86. 5'-nucleotidase (dAMP) (NTD6), EC 3.1.3.89
   DAMP + H2O => Deoxyadenosine + Phosphate  (cytosol)
   Genes: WP_093401326.1

87. Deoxyadenosine deaminase (DADA), EC 3.5.4.4
   Deoxyadenosine + H+ + H2O => Deoxyinosine + Ammonium  (cytosol)
   Genes: WP_093404553.1

88. Ribonucleoside-diphosphate reductase (GDP) (RNDR2), EC 1.17.4.1
   GDP + Reduced thioredoxin => DGDP + H2O + Oxidized thioredoxin  (cytosol)
   Genes: WP_093408323.1 or WP_093409332.1 or WP_093410264.1 or (WP_093402080.1 and WP_093402081.1)

89. Deoxyguanylate kinase (dGMP:ATP) (DGK1), EC 2.7.4.8
   ATP + DGMP <=> ADP + DGDP  (cytosol)
   Genes: WP_093404327.1

90. Nucleoside-diphosphate kinase (ATP:dGDP) (NDPK5), EC 2.7.4.6
   ATP + DGDP <=> ADP + DGTP  (cytosol)
   Genes: WP_093407596.1

91. Nucleoside triphosphate pyrophosphorylase (dgtp) (NTPP1), EC 3.6.1.19
   DGTP + H2O => DGMP + H+ + Diphosphate  (cytosol)
   Genes: WP_093404949.1 or WP_093404951.1 or WP_093406347.1 or WP_093409801.1

92. 5'-nucleotidase (dGMP) (NTD8), EC 3.1.3.89
   DGMP + H2O => Deoxyguanosine + Phosphate  (cytosol)
   Genes: WP_093401326.1

93. Nucleoside triphosphate tripolyhydrolase (NTPTP1), EC 3.1.5.1
   DGTP + H2O => Deoxyguanosine + Inorganic triphosphate  (cytosol)
   Genes: WP_093401410.1

94. Ribonucleoside-diphosphate reductase (UDP) (RNDR4), EC 1.17.4.1
   Reduced thioredoxin + UDP => DUDP + H2O + Oxidized thioredoxin  (cytosol)
   Genes: WP_093408323.1 or WP_093409332.1 or WP_093410264.1 or (WP_093402080.1 and WP_093402081.1)